L-proline degradation into L-glutamate in Brucella microti CCM 4915

Class: Amino-acid degradation. Proteins placed by automatic annotation (unreviewed entries).

Sub-pathway: L-glutamate from L-proline
Step 2 of 2: L-glutamate gamma-semialdehyde dehydrogenase (EC 1.2.1.88); proline dehydrogenase (EC 1.5.5.2). Genes: BMI_II715 (C7LIJ5)
  L-glutamate 5-semialdehyde + NAD(+) + H2O = L-glutamate + NADH + 2 H(+) [RHEA:30235]
  L-proline + a quinone = (S)-1-pyrroline-5-carboxylate + a quinol + H(+) [RHEA:23784]
